A KEGG organism pathway
Organism: Spiroplasma monobiae (Prokaryotes > Bacteria > Mycoplasmatota > Spiroplasma)
The steps and any description are KEGG's general ones. This genome's genes are matched to them by orthology.
Only part of this genome's gene assignments is listed here.

Reaction sequence 1
(1) Pyruvate + Thiamin diphosphate => 2-(alpha-Hydroxyethyl)thiamine diphosphate. Pyruvate + Thiamin diphosphate <=> 2-(alpha-Hydroxyethyl)thiamine diphosphate + CO2 (R00014, EC 1.2.4.1). Catalysed by pyruvate dehydrogenase E1 component subunit alpha: pdhA (SMONO_v1c01230); pyruvate dehydrogenase E1 component subunit beta: pdhB (SMONO_v1c01240).
(2) 2-(alpha-Hydroxyethyl)thiamine diphosphate + Enzyme N6-(lipoyl)lysine <=> [Dihydrolipoyllysine-residue acetyltransferase] S-acetyldihydrolipoyllysine + Thiamin diphosphate (R03270, EC 1.2.4.1). Catalysed by pyruvate dehydrogenase E1 component subunit alpha: pdhA; pyruvate dehydrogenase E1 component subunit beta: pdhB.
(3) [Dihydrolipoyllysine-residue acetyltransferase] S-acetyldihydrolipoyllysine <=> Acetyl-CoA + Enzyme N6-(dihydrolipoyl)lysine. Acetyl-CoA + Enzyme N6-(dihydrolipoyl)lysine <=> CoA + [Dihydrolipoyllysine-residue acetyltransferase] S-acetyldihydrolipoyllysine (R02569, EC 2.3.1.12). Catalysed by pyruvate dehydrogenase E2 component (dihydrolipoyllysine-residue acetyltransferase): pdhC (SMONO_v1c01250).
Alternative to steps 1-3: Pyruvate => Acetyl-CoA. Pyruvate + CoA + NAD+ <=> Acetyl-CoA + CO2 + NADH + H+ (R00209, EC 1.2.1.104). Catalysed by pyruvate dehydrogenase E1 component subunit alpha: pdhA; pyruvate dehydrogenase E1 component subunit beta: pdhB; dihydrolipoyl dehydrogenase: pdhD (SMONO_v1c01260); pyruvate dehydrogenase E2 component (dihydrolipoyllysine-residue acetyltransferase): pdhC.
(4) Enzyme N6-(dihydrolipoyl)lysine <=> Enzyme N6-(lipoyl)lysine. Enzyme N6-(dihydrolipoyl)lysine + NAD+ <=> Enzyme N6-(lipoyl)lysine + NADH + H+ (R07618, EC 1.8.1.4). Catalysed by dihydrolipoyl dehydrogenase: pdhD.

Reaction sequence 2
(1) Acetyl-CoA <=> Acetyl phosphate. Acetyl-CoA + Orthophosphate <=> CoA + Acetyl phosphate (R00230, EC 2.3.1.8). Catalysed by phosphate acetyltransferase: eutD (SMONO_v1c01270).
(2) Acetyl phosphate <=> Acetate. ATP + Acetate <=> ADP + Acetyl phosphate (R00315, EC 2.7.2.1). Catalysed by acetate kinase: ackA (SMONO_v1c01280).

Further reactions
Phosphoenolpyruvate => Pyruvate. ATP + Pyruvate <=> ADP + Phosphoenolpyruvate (R00200, EC 2.7.1.40). Catalysed by pyruvate kinase: pyk (SMONO_v1c01810).
Phosphoenolpyruvate => Pyruvate. Nucleoside triphosphate + Pyruvate <=> NDP + Phosphoenolpyruvate (R02320, EC 2.7.1.40). Catalysed by pyruvate kinase: pyk.
(S)-Lactate <=> Pyruvate. (S)-Lactate + NAD+ <=> Pyruvate + NADH + H+ (R00703, EC 1.1.1.27). Catalysed by L-lactate dehydrogenase: ldh (SMONO_v1c07120).

This pathway is Pyruvate metabolism - Spiroplasma monobiae.
KEGG pathway smoo00620
Class: Metabolism > Carbohydrate metabolism

Modules complete in this genome
Phosphate acetyltransferase-acetate kinase pathway, acetyl-CoA => acetate (M00579)
Pyruvate oxidation, pyruvate => acetyl-CoA (M00307)
